A KEGG organism pathway
Organism: Hydractinia symbiolongicarpus (Eukaryotes > Animals > other Eumetazoa > Cnidarians)
The steps and any description are KEGG's general ones. This genome's genes are matched to them by orthology.

## Genes
* 130614886: S-phase kinase-associated protein 1 [K03094]
* 130612302: casein kinase II subunit beta [K03115]
* 130612185: protein max-like [K04453]
* 130641516: protein max-like isoform X1 [K04453]
* 130655698: histone acetyltransferase p300-like [K04498; EC 2.3.1.48]
* 130636720: transcription factor Dp-1-like isoform X1 [K04683]
* 130654640: histone deacetylase 1-like [K06067; EC 3.5.1.98]
* 130654751: ubiquitin-conjugating enzyme E2 D1-like [K06689; EC 2.3.2.23]
* 130655796: ubiquitin-conjugating enzyme E2-17 kDa [K06689; EC 2.3.2.23]
* 130626171: ubiquitin carboxyl-terminal hydrolase BAP1-like [K08588; EC 3.4.19.12]
* 130656953: transcriptional repressor protein YY1-like [K09201]
* 130648883: forkhead box protein K2-like [K09404]
* 130654673: UDP-N-acetylglucosamine--peptide N-acetylglucosaminyltransferase 110 kDa subunit-like [K09667; EC 2.4.1.255]
* 130623417: lysine-specific demethylase 2A-like [K10276; EC 1.14.11.27]
* 130641761: E3 ubiquitin-protein ligase RING2-like [K10695; EC 2.3.2.27]
* 130645121: histone-binding protein RBBP4 [K10752]
* 130641372: histone-lysine N-methyltransferase EZH2-like [K11430; EC 2.1.1.356]
* 130621712: polycomb group RING finger protein 4 [K11459]
* 130644395: polycomb protein EED [K11462]
* 130648769: polycomb protein SUZ12 [K11463]
* 130645438: sex comb on midleg-like protein 2 [K11465]
* 130625407: YY1-associated factor 2 [K11468]
* 130649534: polycomb group RING finger protein 3 [K11488]
* 130629305: DDB1- and CUL4-associated factor 7 [K11805]
* 130649473: ubiquitin carboxyl-terminal hydrolase 7-like [K11838; EC 3.4.19.12]
* 130621552: testis-expressed protein 10 homolog [K14827]
* 130662659: COMPASS component SWD3 [K14963]
* 130654022: host cell factor 2-like [K14966]

Name of this pathway: Polycomb repressive complex - Hydractinia symbiolongicarpus
KEGG pathway hsy03083
Class: Genetic Information Processing > Chromosome
